Prephenate biosynthesis in Terrimicrobium sacchariphilum

Class: Metabolic intermediate biosynthesis. Proteins placed by automatic annotation (unreviewed entries).

Sub-pathway: prephenate from chorismate
Step 1 of 1: chorismate mutase (EC 5.4.99.5); prephenate dehydratase (EC 4.2.1.51). Genes: TSACC_22885 (A0A146GAI5)
  chorismate = prephenate [RHEA:13897]
  prephenate + H(+) = 3-phenylpyruvate + CO2 + H2O [RHEA:21648]

Not placed at a step:
Other members. Genes: TSACC_184 (A0A146G0Y1)
